Organism: Bacillus manliponensis. Proteins placed by automatic annotation (unreviewed entries).

Member: molybdopterin molybdotransferase (EC 2.10.1.1). Genes: BAMA_05380 (A0A073JTT8)
  adenylyl-molybdopterin + molybdate = Mo-molybdopterin + AMP + H(+) [RHEA:35047]
Member: GTP 3',8-cyclase (EC 4.1.99.22). Genes: moaA (BAMA_05395, A0A073JW89)
  GTP + AH2 + S-adenosyl-L-methionine = (8S)-3',8-cyclo-7,8-dihydroguanosine 5'-triphosphate + 5'-deoxyadenosine + L-methionine + A + H(+) [RHEA:49576]
Member: cyclic pyranopterin monophosphate synthase (EC 4.6.1.17). Genes: moaC (BAMA_05385, A0A073JW18)
  (8S)-3',8-cyclo-7,8-dihydroguanosine 5'-triphosphate = cyclic pyranopterin phosphate + diphosphate [RHEA:49580]
Other members. Genes: BAMA_05365 (A0A073JW58), BAMA_05655 (A0A073JWC7)

Pathway: molybdopterin biosynthesis (cofactor biosynthesis) in Bacillus manliponensis.
